# TRIUR3_10881 targets

Organism: Triticum urartu
Source: PlantRegMap
Method: promoter scan with the factor's binding motif, no further support

Genes with the motif in their promoter (819):
EPlTURG00000000002 EPlTURG00000000004 EPlTURG00000000008 EPlTURG00000000021 EPlTURG00000000064 EPlTURG00000000070 EPlTURG00000000078 EPlTURG00000000107 EPlTURG00000000113 EPlTURG00000000127 EPlTURG00000000131 EPlTURG00000000140 EPlTURG00000000163 EPlTURG00000000166 EPlTURG00000000177 EPlTURG00000000255 EPlTURG00000000282 EPlTURG00000000312 EPlTURG00000000350 EPlTURG00000000367 EPlTURG00000000369 EPlTURG00000000430 EPlTURG00000000432 EPlTURG00000000445 EPlTURG00000000448
EPlTURG00000000451 EPlTURG00000000462 EPlTURG00000000488 EPlTURG00000000505 EPlTURG00000000564 EPlTURG00000000580 EPlTURG00000000582 EPlTURG00000000588 EPlTURG00000000591 EPlTURG00000000665 EPlTURG00000000674 EPlTURG00000000680 EPlTURG00000000685 EPlTURG00000000692 EPlTURG00000000703 EPlTURG00000000704 EPlTURG00000000716 EPlTURG00000000767 EPlTURG00000000772 EPlTURG00000000805 EPlTURG00000000810 EPlTURG00000000869 EPlTURG00000000885 EPlTURG00000000887 EPlTURG00000000907
EPlTURG00000000933 EPlTURG00000000956 EPlTURG00000000977 EPlTURG00000000979 EPlTURG00000001003 EPlTURG00000001011 EPlTURG00000001044 EPlTURG00000001057 EPlTURG00000001067 EPlTURG00000001072 EPlTURG00000001086 EPlTURG00000001155 EPlTURG00000001175 EPlTURG00000001181 EPlTURG00000001182 EPlTURG00000001199 EPlTURG00000001241 EPlTURG00000001251 EPlTURG00000001252 EPlTURG00000001263 EPlTURG00000001287 EPlTURG00000001342 EPlTURG00000001352 EPlTURG00000001358 EPlTURG00000001399
EPlTURG00000001400 EPlTURG00000001446 EPlTURG00000001492 EPlTURG00000001527 EPlTURG00000001556 EPlTURG00000001580 EPlTURG00000001582 EPlTURG00000001597 EPlTURG00000001645 EPlTURG00000001650 EPlTURG00000001658 EPlTURG00000001668 EPlTURG00000001675 EPlTURG00000001687 EPlTURG00000001693 EPlTURG00000001735 EPlTURG00000001736 EPlTURG00000001764 EPlTURG00000001850 EPlTURG00000001877 EPlTURG00000001880 EPlTURG00000001885 EPlTURG00000001889 EPlTURG00000001890 EPlTURG00000001990
EPlTURG00000001996 EPlTURG00000001998 EPlTURG00000002006 EPlTURG00000002068 EPlTURG00000002080 EPlTURG00000002081 EPlTURG00000002102 EPlTURG00000002114 EPlTURG00000002125 EPlTURG00000002203 EPlTURG00000002266 EPlTURG00000002271 EPlTURG00000002277 EPlTURG00000002289 EPlTURG00000002314 EPlTURG00000002369 EPlTURG00000002407 EPlTURG00000002415 EPlTURG00000002481 EPlTURG00000002495 EPlTURG00000002497 EPlTURG00000002507 EPlTURG00000002527 EPlTURG00000002548 EPlTURG00000002549
EPlTURG00000002554 EPlTURG00000002560 EPlTURG00000002575 EPlTURG00000002646 EPlTURG00000002657 EPlTURG00000010014 EPlTURG00000010018 EPlTURG00000010019 EPlTURG00000010021 EPlTURG00000010025 EPlTURG00000010029 EPlTURG00000010032 EPlTURG00000010057 EPlTURG00000010060 EPlTURG00000010061 EPlTURG00000010074 EPlTURG00000010077 EPlTURG00000010087 EPlTURG00000010088 TRIUR3_00074 TRIUR3_00075 TRIUR3_00076 TRIUR3_00158 TRIUR3_00159 TRIUR3_00327
TRIUR3_00328 TRIUR3_00336 TRIUR3_00346 TRIUR3_00361 TRIUR3_00375 TRIUR3_00451 TRIUR3_00457 TRIUR3_00469 TRIUR3_00490 TRIUR3_00533 TRIUR3_00580 TRIUR3_00605 TRIUR3_00617 TRIUR3_00798 TRIUR3_00831 TRIUR3_00842 TRIUR3_00864 TRIUR3_00872 TRIUR3_00895 TRIUR3_00946 TRIUR3_00950 TRIUR3_00960 TRIUR3_00995 TRIUR3_01148 TRIUR3_01223
TRIUR3_01331 TRIUR3_01367 TRIUR3_01437 TRIUR3_01483 TRIUR3_01497 TRIUR3_01523 TRIUR3_01524 TRIUR3_01561 TRIUR3_01573 TRIUR3_01574 TRIUR3_01636 TRIUR3_01662 TRIUR3_01762 TRIUR3_01765 TRIUR3_01782 TRIUR3_01786 TRIUR3_01832 TRIUR3_01882 TRIUR3_01935 TRIUR3_02007 TRIUR3_02009 TRIUR3_02070 TRIUR3_02091 TRIUR3_02139 TRIUR3_02181
TRIUR3_02194 TRIUR3_02239 TRIUR3_02372 TRIUR3_02410 TRIUR3_02431 TRIUR3_02540 TRIUR3_02549 TRIUR3_02557 TRIUR3_02584 TRIUR3_02670 TRIUR3_02748 TRIUR3_02777 TRIUR3_02803 TRIUR3_02809 TRIUR3_02866 TRIUR3_02912 TRIUR3_03034 TRIUR3_03055 TRIUR3_03089 TRIUR3_03112 TRIUR3_03114 TRIUR3_03388 TRIUR3_03473 TRIUR3_03634 TRIUR3_03635
TRIUR3_03673 TRIUR3_03788 TRIUR3_03845 TRIUR3_03953 TRIUR3_04017 TRIUR3_04074 TRIUR3_04144 TRIUR3_04183 TRIUR3_04193 TRIUR3_04213 TRIUR3_04218 TRIUR3_04263 TRIUR3_04318 TRIUR3_04386 TRIUR3_04541 TRIUR3_04552 TRIUR3_04587 TRIUR3_04621 TRIUR3_04625 TRIUR3_04689 TRIUR3_04708 TRIUR3_04739 TRIUR3_04742 TRIUR3_04831 TRIUR3_05011
TRIUR3_05017 TRIUR3_05111 TRIUR3_05112 TRIUR3_05295 TRIUR3_05321 TRIUR3_05324 TRIUR3_05462 TRIUR3_05483 TRIUR3_05485 TRIUR3_05486 TRIUR3_05562 TRIUR3_05917 TRIUR3_05942 TRIUR3_05955 TRIUR3_06078 TRIUR3_06141 TRIUR3_06162 TRIUR3_06163 TRIUR3_06174 TRIUR3_06226 TRIUR3_06280 TRIUR3_06415 TRIUR3_06420 TRIUR3_06445 TRIUR3_06519
TRIUR3_06562 TRIUR3_06582 TRIUR3_06597 TRIUR3_06682 TRIUR3_06815 TRIUR3_06906 TRIUR3_06947 TRIUR3_06954 TRIUR3_06985 TRIUR3_07040 TRIUR3_07064 TRIUR3_07077 TRIUR3_07172 TRIUR3_07201 TRIUR3_07239 TRIUR3_07313 TRIUR3_07318 TRIUR3_07385 TRIUR3_07409 TRIUR3_07424 TRIUR3_07513 TRIUR3_07601 TRIUR3_07614 TRIUR3_07664 TRIUR3_07720
TRIUR3_07773 TRIUR3_07777 TRIUR3_07853 TRIUR3_07858 TRIUR3_07860 TRIUR3_07879 TRIUR3_07880 TRIUR3_07882 TRIUR3_07962 TRIUR3_08016 TRIUR3_08098 TRIUR3_08233 TRIUR3_08247 TRIUR3_08303 TRIUR3_08310 TRIUR3_08330 TRIUR3_08343 TRIUR3_08350 TRIUR3_08377 TRIUR3_08411 TRIUR3_08535 TRIUR3_08711 TRIUR3_08757 TRIUR3_08774 TRIUR3_08799
TRIUR3_08876 TRIUR3_08929 TRIUR3_09011 TRIUR3_09089 TRIUR3_09091 TRIUR3_09169 TRIUR3_09206 TRIUR3_09430 TRIUR3_09479 TRIUR3_09506 TRIUR3_09587 TRIUR3_09758 TRIUR3_09761 TRIUR3_09792 TRIUR3_09840 TRIUR3_09841 TRIUR3_09858 TRIUR3_09911 TRIUR3_09962 TRIUR3_10007 TRIUR3_10059 TRIUR3_10117 TRIUR3_10179 TRIUR3_10186 TRIUR3_10217
TRIUR3_10240 TRIUR3_10474 TRIUR3_10484 TRIUR3_10589 TRIUR3_10609 TRIUR3_10631 TRIUR3_10646 TRIUR3_10769 TRIUR3_10942 TRIUR3_10973 TRIUR3_10991 TRIUR3_11059 TRIUR3_11092 TRIUR3_11111 TRIUR3_11167 TRIUR3_11200 TRIUR3_11212 TRIUR3_11222 TRIUR3_11291 TRIUR3_11391 TRIUR3_11413 TRIUR3_11468 TRIUR3_11516 TRIUR3_11840 TRIUR3_11852
TRIUR3_11878 TRIUR3_11891 TRIUR3_11955 TRIUR3_12018 TRIUR3_12041 TRIUR3_12108 TRIUR3_12110 TRIUR3_12210 TRIUR3_12356 TRIUR3_12394 TRIUR3_12403 TRIUR3_12416 TRIUR3_12427 TRIUR3_12434 TRIUR3_12547 TRIUR3_12555 TRIUR3_12559 TRIUR3_12636 TRIUR3_12663 TRIUR3_12745 TRIUR3_12832 TRIUR3_12905 TRIUR3_12918 TRIUR3_12933 TRIUR3_12946
TRIUR3_12963 TRIUR3_12966 TRIUR3_13088 TRIUR3_13138 TRIUR3_13142 TRIUR3_13214 TRIUR3_13220 TRIUR3_13232 TRIUR3_13256 TRIUR3_13304 TRIUR3_13312 TRIUR3_13319 TRIUR3_13444 TRIUR3_13452 TRIUR3_13470 TRIUR3_13578 TRIUR3_13724 TRIUR3_13791 TRIUR3_14019 TRIUR3_14145 TRIUR3_14233 TRIUR3_14321 TRIUR3_14408 TRIUR3_14483 TRIUR3_14579
TRIUR3_14654 TRIUR3_14656 TRIUR3_14671 TRIUR3_14686 TRIUR3_14687 TRIUR3_14834 TRIUR3_14858 TRIUR3_14874 TRIUR3_14928 TRIUR3_15000 TRIUR3_15015 TRIUR3_15094 TRIUR3_15109 TRIUR3_15195 TRIUR3_15206 TRIUR3_15216 TRIUR3_15370 TRIUR3_15424 TRIUR3_15448 TRIUR3_15474 TRIUR3_15577 TRIUR3_15615 TRIUR3_15628 TRIUR3_15636 TRIUR3_15767
TRIUR3_15841 TRIUR3_15951 TRIUR3_15953 TRIUR3_16018 TRIUR3_16024 TRIUR3_16065 TRIUR3_16133 TRIUR3_16234 TRIUR3_16276 TRIUR3_16431 TRIUR3_16487 TRIUR3_16499 TRIUR3_16637 TRIUR3_16642 TRIUR3_16688 TRIUR3_16700 TRIUR3_16716 TRIUR3_16777 TRIUR3_16813 TRIUR3_16853 TRIUR3_17034 TRIUR3_17035 TRIUR3_17070 TRIUR3_17072 TRIUR3_17103
TRIUR3_17168 TRIUR3_17223 TRIUR3_17253 TRIUR3_17302 TRIUR3_17352 TRIUR3_17369 TRIUR3_17463 TRIUR3_17506 TRIUR3_17508 TRIUR3_17519 TRIUR3_17601 TRIUR3_17864 TRIUR3_17961 TRIUR3_18041 TRIUR3_18091 TRIUR3_18110 TRIUR3_18120 TRIUR3_18162 TRIUR3_18214 TRIUR3_18294 TRIUR3_18337 TRIUR3_18348 TRIUR3_18364 TRIUR3_18390 TRIUR3_18397
TRIUR3_18430 TRIUR3_18461 TRIUR3_18593 TRIUR3_18604 TRIUR3_19036 TRIUR3_19044 TRIUR3_19082 TRIUR3_19119 TRIUR3_19215 TRIUR3_19223 TRIUR3_19300 TRIUR3_19356 TRIUR3_19420 TRIUR3_19463 TRIUR3_19529 TRIUR3_19533 TRIUR3_19592 TRIUR3_19602 TRIUR3_19607 TRIUR3_19643 TRIUR3_19768 TRIUR3_19796 TRIUR3_19805 TRIUR3_19873 TRIUR3_19914
TRIUR3_19926 TRIUR3_19976 TRIUR3_20012 TRIUR3_20060 TRIUR3_20095 TRIUR3_20109 TRIUR3_20113 TRIUR3_20116 TRIUR3_20117 TRIUR3_20156 TRIUR3_20233 TRIUR3_20295 TRIUR3_20335 TRIUR3_20337 TRIUR3_20446 TRIUR3_20447 TRIUR3_20450 TRIUR3_20455 TRIUR3_20477 TRIUR3_20603 TRIUR3_20619 TRIUR3_20649 TRIUR3_20714 TRIUR3_20724 TRIUR3_20734
TRIUR3_20763 TRIUR3_20829 TRIUR3_20860 TRIUR3_20868 TRIUR3_20947 TRIUR3_21006 TRIUR3_21024 TRIUR3_21128 TRIUR3_21168 TRIUR3_21188 TRIUR3_21255 TRIUR3_21262 TRIUR3_21288 TRIUR3_21417 TRIUR3_21505 TRIUR3_21523 TRIUR3_21699 TRIUR3_21787 TRIUR3_21879 TRIUR3_21899 TRIUR3_21903 TRIUR3_21926 TRIUR3_21929 TRIUR3_21974 TRIUR3_22146
TRIUR3_22151 TRIUR3_22215 TRIUR3_22252 TRIUR3_22417 TRIUR3_22598 TRIUR3_22611 TRIUR3_22652 TRIUR3_22702 TRIUR3_22703 TRIUR3_22844 TRIUR3_22845 TRIUR3_23008 TRIUR3_23009 TRIUR3_23120 TRIUR3_23142 TRIUR3_23270 TRIUR3_23283 TRIUR3_23322 TRIUR3_23350 TRIUR3_23380 TRIUR3_23436 TRIUR3_23666 TRIUR3_23683 TRIUR3_23723 TRIUR3_23746
TRIUR3_23756 TRIUR3_23775 TRIUR3_23911 TRIUR3_23946 TRIUR3_23992 TRIUR3_24051 TRIUR3_24174 TRIUR3_24206 TRIUR3_24287 TRIUR3_24430 TRIUR3_24459 TRIUR3_24548 TRIUR3_24569 TRIUR3_24597 TRIUR3_24598 TRIUR3_24632 TRIUR3_24665 TRIUR3_24674 TRIUR3_24728 TRIUR3_24807 TRIUR3_24835 TRIUR3_25028 TRIUR3_25062 TRIUR3_25085 TRIUR3_25115
TRIUR3_25360 TRIUR3_25372 TRIUR3_25401 TRIUR3_25425 TRIUR3_25473 TRIUR3_25510 TRIUR3_25542 TRIUR3_25572 TRIUR3_25592 TRIUR3_25633 TRIUR3_25664 TRIUR3_25722 TRIUR3_25835 TRIUR3_25862 TRIUR3_25882 TRIUR3_25974 TRIUR3_25986 TRIUR3_26000 TRIUR3_26045 TRIUR3_26147 TRIUR3_26148 TRIUR3_26176 TRIUR3_26197 TRIUR3_26244 TRIUR3_26283
TRIUR3_26294 TRIUR3_26295 TRIUR3_26306 TRIUR3_26319 TRIUR3_26337 TRIUR3_26401 TRIUR3_26438 TRIUR3_26498 TRIUR3_26528 TRIUR3_26540 TRIUR3_26581 TRIUR3_26639 TRIUR3_26685 TRIUR3_26804 TRIUR3_26805 TRIUR3_26836 TRIUR3_26951 TRIUR3_27042 TRIUR3_27086 TRIUR3_27316 TRIUR3_27455 TRIUR3_27461 TRIUR3_27492 TRIUR3_27558 TRIUR3_27582
TRIUR3_27640 TRIUR3_27698 TRIUR3_27784 TRIUR3_27873 TRIUR3_27968 TRIUR3_28073 TRIUR3_28095 TRIUR3_28110 TRIUR3_28143 TRIUR3_28168 TRIUR3_28242 TRIUR3_28243 TRIUR3_28368 TRIUR3_28382 TRIUR3_28395 TRIUR3_28452 TRIUR3_28490 TRIUR3_28518 TRIUR3_28552 TRIUR3_28616 TRIUR3_28638 TRIUR3_28696 TRIUR3_28710 TRIUR3_28818 TRIUR3_28826
TRIUR3_28860 TRIUR3_28904 TRIUR3_28906 TRIUR3_28924 TRIUR3_29053 TRIUR3_29082 TRIUR3_29096 TRIUR3_29250 TRIUR3_29252 TRIUR3_29318 TRIUR3_29364 TRIUR3_29441 TRIUR3_29447 TRIUR3_29491 TRIUR3_29513 TRIUR3_29572 TRIUR3_29718 TRIUR3_29776 TRIUR3_29781 TRIUR3_29791 TRIUR3_29854 TRIUR3_29863 TRIUR3_29887 TRIUR3_30041 TRIUR3_30128
TRIUR3_30144 TRIUR3_30296 TRIUR3_30323 TRIUR3_30345 TRIUR3_30378 TRIUR3_30404 TRIUR3_30479 TRIUR3_30601 TRIUR3_30673 TRIUR3_30713 TRIUR3_30812 TRIUR3_30856 TRIUR3_30909 TRIUR3_30953 TRIUR3_31018 TRIUR3_31088 TRIUR3_31100 TRIUR3_31137 TRIUR3_31149 TRIUR3_31155 TRIUR3_31353 TRIUR3_31355 TRIUR3_31379 TRIUR3_31398 TRIUR3_31413
TRIUR3_31476 TRIUR3_31695 TRIUR3_31745 TRIUR3_31806 TRIUR3_31910 TRIUR3_32000 TRIUR3_32039 TRIUR3_32060 TRIUR3_32085 TRIUR3_32267 TRIUR3_32305 TRIUR3_32594 TRIUR3_32629 TRIUR3_32654 TRIUR3_32688 TRIUR3_32725 TRIUR3_32771 TRIUR3_32774 TRIUR3_32804 TRIUR3_32844 TRIUR3_32930 TRIUR3_32974 TRIUR3_32986 TRIUR3_33056 TRIUR3_33069
TRIUR3_33074 TRIUR3_33086 TRIUR3_33168 TRIUR3_33276 TRIUR3_33343 TRIUR3_33354 TRIUR3_33658 TRIUR3_33703 TRIUR3_33734 TRIUR3_33757 TRIUR3_33780 TRIUR3_33793 TRIUR3_33850 TRIUR3_33856 TRIUR3_33872 TRIUR3_33891 TRIUR3_34000 TRIUR3_34045 TRIUR3_34091 TRIUR3_34127 TRIUR3_34165 TRIUR3_34170 TRIUR3_34214 TRIUR3_34240 TRIUR3_34277
TRIUR3_34314 TRIUR3_34427 TRIUR3_34442 TRIUR3_34514 TRIUR3_34527 TRIUR3_34576 TRIUR3_34661 TRIUR3_34702 TRIUR3_34720 TRIUR3_34878 TRIUR3_35014 TRIUR3_35031 TRIUR3_35179 TRIUR3_35221 TRIUR3_35348 TRIUR3_35446 TRIUR3_35460 TRIUR3_35467 TRIUR3_35472
